A KEGG organism pathway
Organism: Alcaligenes parafaecalis HL2 (Prokaryotes > Bacteria > Betaproteobacteria > Burkholderiales)
The steps and any description are KEGG's general ones. This genome's genes are matched to them by orthology.
Only part of this genome's gene assignments is listed here.

Genes
  rnhB (AB1Z35_03910): ribonuclease HII [K03470; EC 3.1.26.4]

The pathway described above: DNA replication - Alcaligenes parafaecalis HL2
KEGG pathway apar03030
Class: Genetic Information Processing > Replication and repair

A complex network of interacting proteins and enzymes is required for DNA replication. Generally, DNA replication follows a multistep enzymatic pathway. At the DNA replication fork, a DNA helicase (DnaB or MCM complex) precedes the DNA synthetic machinery and unwinds the duplex parental DNA in cooperation with the SSB or RPA. On the leading strand, replication occurs continuously in a 5 to 3 direction, whereas on the lagging strand, DNA replication occurs discontinuously by synthesis and joining of short Okazaki fragments. In prokaryotes, the leading strand replication apparatus consists of a DNA polymerase (pol III core), a sliding clamp (beta), and a clamp loader (gamma delta complex). The DNA primase (DnaG) is needed to form RNA primers. Normally, during replication of the lagging-strand DNA template, an RNA primer is removed either by an RNase H or by the 5 to 3 exonuclease activity of DNA pol I, and the DNA ligase joins the Okazaki fragments. In eukaryotes, three DNA polymerases (alpha, delta, and epsilon) have been identified. DNA primase forms a permanent complex with DNA polymerase alpha. PCNA and RFC function as a clamp and a clamp loader. FEN 1 and RNase H1 remove the RNA from the Okazaki fragments and DNA ligase I joins the DNA.
